A KEGG organism pathway
Organism: Fusobacterium varium (Prokaryotes > Bacteria > Fusobacteriota > Fusobacterium)
The steps and any description are KEGG's general ones. This genome's genes are matched to them by orthology.

[Reaction sequence 1 (genes listed for only part of it)]
1. D-Glyceraldehyde 3-phosphate + Pyruvate <=> 1-Deoxy-D-xylulose 5-phosphate. Pyruvate + D-Glyceraldehyde 3-phosphate <=> 1-Deoxy-D-xylulose 5-phosphate + CO2 (R05636, EC 2.2.1.7). Catalysed by 1-deoxy-D-xylulose-5-phosphate synthase: FV113G1_32380, FV113G1_04170.
2. 1-Deoxy-D-xylulose 5-phosphate => 2-C-Methyl-D-erythritol 4-phosphate. 2-C-Methyl-D-erythritol 4-phosphate + NADP+ <=> 1-Deoxy-D-xylulose 5-phosphate + NADPH + H+ (R05688, EC 1.1.1.267). Catalysed by 1-deoxy-D-xylulose-5-phosphate reductoisomerase: dxr (FV113G1_34220).
3. 2-C-Methyl-D-erythritol 4-phosphate => 4-(Cytidine 5'-diphospho)-2-C-methyl-D-erythritol. 2-C-Methyl-D-erythritol 4-phosphate + CTP <=> 4-(Cytidine 5'-diphospho)-2-C-methyl-D-erythritol + Diphosphate (R05633, EC 2.7.7.60). Catalysed by 2-C-methyl-D-erythritol 4-phosphate cytidylyltransferase: ispD (FV113G1_34840).
4. 4-(Cytidine 5'-diphospho)-2-C-methyl-D-erythritol => 2-Phospho-4-(cytidine 5'-diphospho)-2-C-methyl-D-erythritol. 4-(Cytidine 5'-diphospho)-2-C-methyl-D-erythritol + ATP <=> 2-Phospho-4-(cytidine 5'-diphospho)-2-C-methyl-D-erythritol + ADP (R05634, EC 2.7.1.148). Catalysed by 4-diphosphocytidyl-2-C-methyl-D-erythritol kinase: FV113G1_35400.
5. 2-Phospho-4-(cytidine 5'-diphospho)-2-C-methyl-D-erythritol => 2-C-Methyl-D-erythritol 2,4-cyclodiphosphate. 2-Phospho-4-(cytidine 5'-diphospho)-2-C-methyl-D-erythritol <=> 2-C-Methyl-D-erythritol 2,4-cyclodiphosphate + CMP (R05637, EC 4.6.1.12). Catalysed by 2-C-methyl-D-erythritol 2,4-cyclodiphosphate synthase: ispF (FV113G1_02920).
6. 2-C-Methyl-D-erythritol 2,4-cyclodiphosphate => 1-Hydroxy-2-methyl-2-butenyl 4-diphosphate. 2-C-Methyl-D-erythritol 2,4-cyclodiphosphate + 2 Reduced ferredoxin <=> 1-Hydroxy-2-methyl-2-butenyl 4-diphosphate + H2O + 2 Oxidized ferredoxin (R08689, EC 1.17.7.1). Catalysed by (E)-4-hydroxy-3-methylbut-2-enyl-diphosphate synthase: ispG (FV113G1_05370). Alternatively: 1-Hydroxy-2-methyl-2-butenyl 4-diphosphate + H2O + Oxidized flavodoxin <=> 2-C-Methyl-D-erythritol 2,4-cyclodiphosphate + Reduced flavodoxin (R10859, EC 1.17.7.3). Catalysed by (E)-4-hydroxy-3-methylbut-2-enyl-diphosphate synthase: ispG.
7. 1-Hydroxy-2-methyl-2-butenyl 4-diphosphate => Isopentenyl diphosphate. 1-Hydroxy-2-methyl-2-butenyl 4-diphosphate + 2 Reduced ferredoxin + 2 H+ <=> Isopentenyl diphosphate + 2 Oxidized ferredoxin + H2O (R05884, EC 1.17.7.4). Catalysed by 4-hydroxy-3-methylbut-2-en-1-yl diphosphate reductase: FV113G1_04040.
8. Isopentenyl diphosphate <=> Dimethylallyl diphosphate. Reaction R01123. No gene is listed for this step.

[Reaction sequence 2]
1. Dimethylallyl diphosphate + Isopentenyl diphosphate => Geranyl diphosphate. Dimethylallyl diphosphate + Isopentenyl diphosphate <=> Diphosphate + Geranyl diphosphate (R01658, EC 2.5.1.1). Catalysed by geranylgeranyl diphosphate synthase, type II: ispA (FV113G1_05480).
2. Geranyl diphosphate + Isopentenyl diphosphate => trans,trans-Farnesyl diphosphate. Geranyl diphosphate + Isopentenyl diphosphate <=> Diphosphate + trans,trans-Farnesyl diphosphate (R02003, EC 2.5.1.10). Catalysed by geranylgeranyl diphosphate synthase, type II: ispA.
3. trans,trans-Farnesyl diphosphate + Isopentenyl diphosphate => Geranylgeranyl diphosphate. trans,trans-Farnesyl diphosphate + Isopentenyl diphosphate <=> Diphosphate + Geranylgeranyl diphosphate (R02061, EC 2.5.1.29). Catalysed by geranylgeranyl diphosphate synthase, type II: ispA.

[Further reactions]
* Acetyl-CoA <=> Acetoacetyl-CoA. 2 Acetyl-CoA <=> CoA + Acetoacetyl-CoA (R00238, EC 2.3.1.9). Catalysed by acetyl-CoA C-acetyltransferase: FV113G1_11850, FV113G1_21610.
* 1-Hydroxy-2-methyl-2-butenyl 4-diphosphate => Dimethylallyl diphosphate. Dimethylallyl diphosphate + 2 Oxidized ferredoxin + H2O <=> 1-Hydroxy-2-methyl-2-butenyl 4-diphosphate + 2 Reduced ferredoxin + 2 H+ (R08210, EC 1.17.7.4). Catalysed by 4-hydroxy-3-methylbut-2-en-1-yl diphosphate reductase: FV113G1_04040.
* trans,trans-Farnesyl diphosphate => di-trans,poly-cis-Undecaprenyl diphosphate. trans,trans-Farnesyl diphosphate + 8 Isopentenyl diphosphate <=> di-trans,poly-cis-Undecaprenyl diphosphate + 8 Diphosphate (R06447, EC 2.5.1.31). Catalysed by undecaprenyl diphosphate synthase: FV113G1_34240.

This pathway is Terpenoid backbone biosynthesis - Fusobacterium varium.
KEGG pathway fva00900
Class: Metabolism > Metabolism of terpenoids and polyketides
